Organism: Noviherbaspirillum autotrophicum. Proteins placed by automatic annotation (unreviewed entries).

Other members. Genes: TSA66_06205 (A0A0C1YS40)

Pathway: protein glycosylation (protein modification) in Noviherbaspirillum autotrophicum.
